Organism: Panicum hallii var. hallii ("HAL2")

Inferred computationally, by protein orthology, from the curated rice pathway; names of forms and residue numbers follow that pathway's proteins.

Steps (the source gives no order):

Reaction 1: Localization of SPL13
Equation: Homologues of SPL13 [cytosol] -> Homologues of SPL13 [nucleoplasm]
Where:
  Homologues of SPL13 = any of GQ55_2G372100, GQ55_2G372200

Reaction 2: Localization of SPL14
Equation: GQ55_6G248800 [cytosol] -> GQ55_6G248800 [nucleoplasm]

Reaction 3: Localization of SPL16
Equation: GQ55_6G265100 [cytosol] -> GQ55_6G265100 [nucleoplasm]

Reaction 4: Localization of GRF6
Equation: GQ55_9G100200 [cytosol] -> GQ55_9G100200 [nucleoplasm]

Reaction 5: Formation of RGB1-GS3 complex
Equation: GQ55_9G447100 + GQ55_9G137200 -> RGB1-GS3 complex
Location: plasma membrane
Where:
  RGB1-GS3 complex = complex of GQ55_9G447100, GQ55_9G137200

Genes (sub-pathways included) (95): GQ55_1G014400, GQ55_1G089800, GQ55_1G092800, GQ55_1G264300, GQ55_1G276700, GQ55_1G371500, GQ55_1G374600, GQ55_1G397100, GQ55_1G427800, GQ55_1G438100, GQ55_1G452100, GQ55_2G023000, GQ55_2G200100, GQ55_2G291100, GQ55_2G372100, GQ55_2G372200, GQ55_2G412300, GQ55_3G020600, GQ55_3G070600, GQ55_3G109800, GQ55_3G113500, GQ55_3G159800, GQ55_3G171100, GQ55_3G173800, GQ55_3G197700, GQ55_3G203800, GQ55_3G405600, GQ55_3G423200, GQ55_3G463500, GQ55_3G468200, GQ55_3G474300, GQ55_4G021700, GQ55_4G038200, GQ55_4G045900, GQ55_4G103600, GQ55_4G115500, GQ55_4G227700, GQ55_4G279700, GQ55_4G307200, GQ55_4G326300, GQ55_4G355600, GQ55_4G368800, GQ55_5G032100, GQ55_5G124100, GQ55_5G156000, GQ55_5G198000, GQ55_5G207500, GQ55_5G211100, GQ55_5G227400, GQ55_5G235300, GQ55_5G405500, GQ55_5G434500, GQ55_5G509600, GQ55_5G519300, GQ55_5G520600, GQ55_6G008300, GQ55_6G037200, GQ55_6G043500, GQ55_6G196600, GQ55_6G230900, GQ55_6G248800, GQ55_6G265100, GQ55_7G120400, GQ55_7G150900, GQ55_7G170600, GQ55_7G303600, GQ55_7G316500, GQ55_7G319600, GQ55_7G327100, GQ55_7G342900, GQ55_8G022300, GQ55_8G075100, GQ55_8G183500, GQ55_8G187600, GQ55_8G199200, GQ55_8G226800, GQ55_9G013200, GQ55_9G043500, GQ55_9G061300, GQ55_9G089800, GQ55_9G100200, GQ55_9G137200, GQ55_9G155000, GQ55_9G189100, GQ55_9G210900, GQ55_9G217100, GQ55_9G252400, GQ55_9G390000, GQ55_9G413800, GQ55_9G447100, GQ55_9G490800, GQ55_9G538900, GQ55_9G585500, GQ55_9G600500, GQ55_9G625700

Pathway: Regulation of seed size
Plant Reactome R-PHH-9035605

Part of: Seed development
Contains the pathways:
- Brassinosteroid signaling
- Auxin signalling